A KEGG organism pathway
Organism: Lacticaseibacillus chiayiensis (Prokaryotes > Bacteria > Bacilli > Lacticaseibacillus)
The steps and any description are KEGG's general ones. This genome's genes are matched to them by orthology.

## Reaction sequence 1
(1) D-Galactose <=> alpha-D-Galactose (R10619, EC 5.1.3.3). Catalysed by aldose 1-epimerase: KG086_02630.
(2) alpha-D-Galactose => alpha-D-Galactose 1-phosphate. ATP + alpha-D-Galactose <=> ADP + alpha-D-Galactose 1-phosphate (R01092, EC 2.7.1.6). Catalysed by galactokinase: KG086_02610.
(3) alpha-D-Galactose 1-phosphate + UDP-glucose <=> UDP-alpha-D-galactose + D-Glucose 1-phosphate. UDP-glucose + alpha-D-Galactose 1-phosphate <=> D-Glucose 1-phosphate + UDP-alpha-D-galactose (R00955, EC 2.7.7.12). Catalysed by UDPglucose--hexose-1-phosphate uridylyltransferase: KG086_02620.
(4) UDP-alpha-D-galactose <=> UDP-glucose. UDP-glucose <=> UDP-alpha-D-galactose (R00291, EC 5.1.3.2). Catalysed by UDP-glucose 4-epimerase: galE (KG086_02615), KG086_08725.

## Further reactions
  UDP-alpha-D-galactose <=> UDP-alpha-D-galactofuranose (R00505, EC 5.4.99.9). Catalysed by UDP-galactopyranose mutase: glf (KG086_04655), glf (KG086_08865).
  D-Galactonate => 2-Dehydro-3-deoxy-D-galactonate. D-Galactonate <=> 2-Dehydro-3-deoxy-D-galactonate + H2O (R03033, EC 4.2.1.6). Catalysed by galactonate dehydratase: dgoD (KG086_12095).
  D-Tagatose 6-phosphate <=> D-Tagatose 1,6-bisphosphate. D-Tagatose 6-phosphate + ATP <=> D-Tagatose 1,6-bisphosphate + ADP (R03236, EC 2.7.1.11, 2.7.1.144). Catalysed by 6-phosphofructokinase 1: pfkA (KG086_05935); tagatose 6-phosphate kinase: lacC (KG086_02680).
  D-Tagatose 1,6-bisphosphate <=> Glycerone phosphate + D-Glyceraldehyde 3-phosphate (R01069, EC 4.1.2.40). Catalysed by tagatose 1,6-diphosphate aldolase: KG086_02685, KG086_11710.
  D-Tagatose 6-phosphate <=> D-Tagatose 1,6-bisphosphate. CTP + D-Tagatose 6-phosphate <=> CDP + D-Tagatose 1,6-bisphosphate (R03237, EC 2.7.1.11). Catalysed by 6-phosphofructokinase 1: pfkA.
  D-Tagatose 6-phosphate <=> D-Tagatose 1,6-bisphosphate. UTP + D-Tagatose 6-phosphate <=> UDP + D-Tagatose 1,6-bisphosphate (R03238, EC 2.7.1.11). Catalysed by 6-phosphofructokinase 1: pfkA.
  D-Tagatose 6-phosphate <=> D-Tagatose 1,6-bisphosphate. ITP + D-Tagatose 6-phosphate <=> IDP + D-Tagatose 1,6-bisphosphate (R03239, EC 2.7.1.11). Catalysed by 6-phosphofructokinase 1: pfkA.
  Galactitol => Galactitol 1-phosphate. Galactitol + Protein N(pi)-phospho-L-histidine <=> Galactitol 1-phosphate + Protein histidine (R05570, EC 2.7.1.200). Catalysed by galactitol PTS system EIIA component: KG086_01290, KG086_11705, KG086_12110, KG086_12190, KG086_12590, KG086_12720; galactitol PTS system EIIB component: KG086_01295, KG086_12105, KG086_12580, KG086_12715; galactitol PTS system EIIC component: KG086_01285, KG086_12100, KG086_12180, KG086_12585, KG086_12710.
  Lactose => alpha-D-Glucose + D-Galactose. Lactose + H2O <=> alpha-D-Glucose + D-Galactose (R01678, EC 3.2.1.23). Catalysed by evolved beta-galactosidase subunit alpha: ebgA (KG086_01690).
  alpha-D-Glucose <=> alpha-D-Glucose 6-phosphate. ATP + alpha-D-Glucose <=> ADP + alpha-D-Glucose 6-phosphate (R01786, EC 2.7.1.2). Catalysed by glucokinase: KG086_07290.
  Lactose => Lactose 6'-phosphate. Protein N(pi)-phospho-L-histidine + Lactose <=> Protein histidine + Lactose 6'-phosphate (R04393, EC 2.7.1.207). Catalysed by lactose PTS system EIIA component: KG086_02605; lactose PTS system EIICB component: KG086_02595.
  Lactose 6'-phosphate => D-Galactose 6-phosphate. Lactose 6'-phosphate + H2O <=> beta-D-Glucose + D-Galactose 6-phosphate (R03256, EC 3.2.1.85). Catalysed by 6-phospho-beta-galactosidase: lacG (KG086_02600).
  D-Galactose 6-phosphate <=> D-Tagatose 6-phosphate (R03240, EC 5.3.1.26). Catalysed by galactose-6-phosphate isomerase: lacB (KG086_02690), lacA (KG086_02695).
  Galactan => D-Galactose. Galactan + H2O <=> D-Galactose + Galactan (R01105, EC 3.2.1.23). Catalysed by beta-galactosidase: KG086_01255.
  alpha-D-Galactosyl-(1->3)-1D-myo-inositol <=> D-Galactose + myo-Inositol. alpha-D-Galactosyl-(1->3)-1D-myo-inositol + H2O <=> myo-Inositol + D-Galactose (R01194, EC 3.2.1.22). Catalysed by alpha-galactosidase: KG086_04335, KG086_09110, KG086_12410.
  Raffinose => Sucrose. Raffinose + H2O <=> D-Galactose + Sucrose (R01103, EC 3.2.1.22). Catalysed by alpha-galactosidase: KG086_04335, KG086_09110, KG086_12410.
  Sucrose => D-Glucose + D-Fructose. Sucrose + H2O <=> D-Fructose + D-Glucose (R00801, EC 3.2.1.10, 3.2.1.20, 3.2.1.26). Catalysed by oligo-1,6-glucosidase: KG086_12290; alpha-glucosidase: KG086_09260; beta-fructofuranosidase: KG086_09270.
  Raffinose => Melibiose. Raffinose + H2O <=> Melibiose + D-Fructose (R02410, EC 3.2.1.26). Catalysed by beta-fructofuranosidase: KG086_09270.
  Melibiose => D-Galactose + D-Glucose. Melibiose + H2O <=> D-Galactose + D-Glucose (R01101, EC 3.2.1.22). Catalysed by alpha-galactosidase: KG086_04335, KG086_09110, KG086_12410.
  Stachyose => D-Galactose + Raffinose. Stachyose + H2O <=> Raffinose + D-Galactose (R03634, EC 3.2.1.22). Catalysed by alpha-galactosidase: KG086_04335, KG086_09110, KG086_12410.
  Stachyose => D-Gal alpha 1->6D-Gal alpha 1->6D-Glucose. Stachyose + H2O <=> D-Gal alpha 1->6D-Gal alpha 1->6D-Glucose + D-Fructose (R03635, EC 3.2.1.26). Catalysed by beta-fructofuranosidase: KG086_09270.
  D-Gal alpha 1->6D-Gal alpha 1->6D-Glucose => Melibiose + D-Galactose. D-Gal alpha 1->6D-Gal alpha 1->6D-Glucose + H2O <=> D-Galactose + Melibiose (R05549, EC 3.2.1.22). Catalysed by alpha-galactosidase: KG086_04335, KG086_09110, KG086_12410.
  D-Glucose 1-phosphate <=> UDP-glucose. UTP + D-Glucose 1-phosphate <=> Diphosphate + UDP-glucose (R00289, EC 2.7.7.9). Catalysed by UTP--glucose-1-phosphate uridylyltransferase: galU (KG086_04585).
  D-Glucose 1-phosphate <=> alpha-D-Glucose 6-phosphate (R00959, EC 5.4.2.2). Catalysed by phosphoglucomutase: KG086_03965.
  3-beta-D-Galactosyl-sn-glycerol <=> Glycerol + D-Galactose. 3-beta-D-Galactosyl-sn-glycerol + H2O <=> D-Galactose + Glycerol (R01104, EC 3.2.1.22). Catalysed by alpha-galactosidase: KG086_04335, KG086_09110, KG086_12410.
  Epimelibiose <=> D-Mannose + D-Galactose. Epimelibiose + H2O <=> D-Mannose + D-Galactose (R01329, EC 3.2.1.22). Catalysed by alpha-galactosidase: KG086_04335, KG086_09110, KG086_12410.
  Melibiitol <=> D-Sorbitol + D-Galactose. Melibiitol + H2O <=> D-Sorbitol + D-Galactose (R02926, EC 3.2.1.22). Catalysed by alpha-galactosidase: KG086_04335, KG086_09110, KG086_12410.
  N-Acetyl-D-galactosamine => N-Acetyl-D-galactosamine 6-phosphate. N-Acetyl-D-galactosamine + Protein N(pi)-phospho-L-histidine <=> N-Acetyl-D-galactosamine 6-phosphate + Protein histidine (R08366, EC 2.7.1.-). Catalysed by N-acetylgalactosamine PTS system EIIA component: KG086_02650, KG086_12325; N-acetylgalactosamine PTS system EIIB component: KG086_12340; N-acetylgalactosamine PTS system EIIC component: KG086_12335; N-acetylgalactosamine PTS system EIID component: KG086_12330.
  D-Galactosamine 6-phosphate => D-Tagatose 6-phosphate. D-Galactosamine 6-phosphate + H2O <=> D-Tagatose 6-phosphate + Ammonia (R08365, EC 3.5.99.-). Catalysed by D-galactosamine 6-phosphate deaminase/isomerase: KG086_01245.
  D-Galactosamine => D-Galactosamine 6-phosphate. D-Galactosamine + Protein N(pi)-phospho-L-histidine <=> D-Galactosamine 6-phosphate + Protein histidine (R08367, EC 2.7.1.-). Catalysed by N-acetylgalactosamine PTS system EIIA component: KG086_02650, KG086_12325; galactosamine PTS system EIIB component: agaB (KG086_02635); galactosamine PTS system EIIC component: agaC (KG086_02640); galactosamine PTS system EIID component: agaD (KG086_02645).

Name of this pathway: Galactose metabolism - Lacticaseibacillus chiayiensis
KEGG pathway lchi00052
Class: Metabolism > Carbohydrate metabolism

## Modules complete in this genome
  Galactose degradation, Leloir pathway, galactose => alpha-D-glucose-1P (M00632)
  UDP-Gal biosynthesis, Gal => UDP-Gal (M00554)
  UDP-Galf biosynthesis, UDP-Glc => UDP-Galf (M01004)
